L-threonine degradation via oxydo-reductase pathway in Streptomyces typhae

Class: Amino-acid degradation. Proteins placed by automatic annotation (unreviewed entries).

Sub-pathway: glycine from L-threonine
Step 1 of 2: L-threonine 3-dehydrogenase (EC 1.1.1.103). Genes: tdh (GPA10_10470, A0A6L6WSB6)
  L-threonine + NAD(+) = (2S)-2-amino-3-oxobutanoate + NADH + H(+) [RHEA:13161]
Step 2 of 2: glycine C-acetyltransferase (EC 2.3.1.29). Genes: kbl (GPA10_10465, A0A6L6WVF2)
  glycine + acetyl-CoA = (2S)-2-amino-3-oxobutanoate + CoA [RHEA:20736]
